Protein biosynthesis > organelle machinery > mitochondrial ribosome biogenesis > large ribosomal subunit proteome > component bL27m
Chenopodium quinoa, MapMan bin assignment (MapMan store resource 546)

Identifier: 17.6.1.2.24
Parent bin: Protein biosynthesis > organelle machinery > mitochondrial ribosome biogenesis > large ribosomal subunit proteome

Genes assigned to this bin (2):
- aur62018856-ra
- aur62007155-ra
